Starch and sucrose metabolism in Brettanomyces bruxellensis
Subsystem of Dekkera_bruxellensis (Yeast-Species-GEMs, models), a genome-scale metabolic model of Brettanomyces bruxellensis. It holds 18 reactions and 30 genes.

1. alpha,alpha-trehalase, EC 3.2.1.28
   H2O + trehalose -> 2 D-glucose  (vacuole)
   Genes: A0A3F2Y8Q3_DEKBR or A0A3F2XZ30_DEKBR

2. alpha-glucosidase, EC 3.2.1.10, 3.2.1.20
   H2O + maltose -> 2 D-glucose  (cytoplasm)
   Genes: Dekkera_bruxellensis@Seq_3150 or A0A3F2Y3J4_DEKBR or Dekkera_bruxellensis@Seq_3790 or Dekkera_bruxellensis@Seq_4499

3. hexokinase (D-glucose:ATP), EC 2.7.1.1, 2.7.1.2
   ATP + D-glucose -> ADP + D-glucose 6-phosphate + H+  (cytoplasm)
   Genes: A0A3F2YAF6_DEKBR or A0A3F2XYW0_DEKBR or A0A3F2Y4Q4_DEKBR

4. alpha,alpha-trehalose-phosphate synthase (UDP-forming), EC 2.4.1.15, 3.1.3.12
   D-glucose 6-phosphate + UDP-D-glucose -> alpha,alpha-trehalose 6-phosphate + H+ + UDP  (cytoplasm)
   Genes: A0A3F2Y6V8_DEKBR and A0A3F2Y173_DEKBR and A0A3F2Y1Y6_DEKBR

5. trehalose-phosphatase, EC 2.4.1.15, 3.1.3.12
   alpha,alpha-trehalose 6-phosphate + H2O -> phosphate + trehalose  (cytoplasm)
   Genes: A0A3F2Y6V8_DEKBR and A0A3F2Y173_DEKBR and A0A3F2Y1Y6_DEKBR

6. alpha,alpha-trehalase, EC 3.2.1.28
   H2O + trehalose -> 2 D-glucose  (cytoplasm)
   Genes: A0A3F2XZ30_DEKBR

7. glucose-6-phosphate isomerase, EC 5.3.1.9
   D-glucose 6-phosphate <-> D-fructose 6-phosphate  (cytoplasm)
   Genes: A0A3F2Y746_DEKBR

8. phosphoglucomutase, EC 5.4.2.2
   D-glucose 6-phosphate <-> D-glucose 1-phosphate  (cytoplasm)
   Genes: A0A3F2Y1L3_DEKBR

9. UTP-glucose-1-phosphate uridylyltransferase, EC 2.7.7.9
   D-glucose 1-phosphate + H+ + UTP <-> diphosphate + UDP-D-glucose  (cytoplasm)
   Genes: A0A3F2Y293_DEKBR

10. 1,3-beta-glucan synthase, EC 2.4.1.34
   UDP-D-glucose [cytoplasm] -> (1->3)-beta-D-glucan [cell envelope] + H+ [cytoplasm] + UDP [cytoplasm]
   Genes: (Dekkera_bruxellensis@Seq_1661 and A0A3F2XYM5_DEKBR) or (A0A3F2Y0U1_DEKBR and A0A3F2XYM5_DEKBR) or (A0A3F2Y9X3_DEKBR and A0A3F2XYM5_DEKBR) or Dekkera_bruxellensis@Seq_1661 or A0A3F2Y0U1_DEKBR or A0A3F2Y9X3_DEKBR

11. glycogen (starch) synthase, EC 2.4.1.11, 2.4.1.186
   H2O + UDP-D-glucose -> glycogen + H+ + UDP  (cytoplasm)
   Genes: A0A3F2Y8X6_DEKBR and A0A3F2Y3I3_DEKBR

12. glucan 1,4-alpha-glucosidase, EC 2.4.1.25, 3.2.1.33
   glycogen + H2O -> D-glucose  (cytoplasm)
   Genes: Dekkera_bruxellensis@Seq_2748

13. glycogen phosphorylase, EC 2.4.1.1
   glycogen + phosphate -> D-glucose 1-phosphate  (cytoplasm)
   Genes: A0A3F2Y5R9_DEKBR

14. exo-1,3-beta-glucan glucohydrase, EC 3.2.1.58, 3.2.1.6
   (1->3)-beta-D-glucan + H2O -> D-glucose  (extracellular)
   Genes: A0A3F2Y3N2_DEKBR or A0A3F2Y5D0_DEKBR or A0A3F2XZE9_DEKBR or A0A3F2Y212_DEKBR or A0A3F2Y4E6_DEKBR

15. glucan 1,4-alpha-glucosidase, vacuole, EC 3.2.1.3
   glycogen + H2O -> D-glucose  (vacuole)
   Genes: A0A3F2XZT5_DEKBR

16. hexokinase (D-fructose:ATP), EC 2.7.1.1
   ATP + D-fructose -> ADP + D-fructose 6-phosphate + H+  (cytoplasm)
   Genes: A0A3F2YAF6_DEKBR or A0A3F2Y4Q4_DEKBR

17. hexokinase (D-mannose:ATP), EC 2.7.1.1
   ATP + D-mannose -> ADP + D-mannose 6-phosphate + H+  (cytoplasm)
   Genes: A0A3F2YAF6_DEKBR or A0A3F2Y4Q4_DEKBR

18. phosphopentomutase, EC 5.4.2.2, 5.4.2.7
   alpha-D-ribose 1-phosphate(2-) <-> ribose-5-phosphate  (cytoplasm)
   Genes: A0A3F2Y1L3_DEKBR or A0A3F2Y7F2_DEKBR